Riboflavin metabolism - Xylocopilactobacillus apicola
KEGG pathway xap00740
Organism: Xylocopilactobacillus apicola (Prokaryotes > Bacteria > Bacilli > Xylocopilactobacillus)
Derived from the reference map by orthology, which does not show that the pathway is active here.
Class: Metabolism > Metabolism of cofactors and vitamins

Reactions
  5-Amino-6-(5'-phospho-D-ribitylamino)uracil => 5-Amino-6-(1-D-ribitylamino)uracil. 5-Amino-6-(5'-phospho-D-ribitylamino)uracil + H2O <=> 5-Amino-6-(1-D-ribitylamino)uracil + Orthophosphate (R07280, EC 3.1.3.104). Catalysed by FMN hydrolase / 5-amino-6-(5-phospho-D-ribitylamino)uracil phosphatase: XA3_03100.
  Riboflavin => FMN. ATP + Riboflavin <=> ADP + FMN (R00549, EC 2.7.1.26). Catalysed by riboflavin kinase / FMN adenylyltransferase: ribF (XA3_07890).
  FMN => FAD. ATP + FMN <=> Diphosphate + FAD (R00161, EC 2.7.7.2). Catalysed by riboflavin kinase / FMN adenylyltransferase: ribF.
  FMN => Riboflavin. FMN + H2O <=> Riboflavin + Orthophosphate (R00548, EC 3.1.3.102). Catalysed by FMN hydrolase / 5-amino-6-(5-phospho-D-ribitylamino)uracil phosphatase: XA3_03100.
  Dimethylallyl diphosphate => Dimethylallyl phosphate. Dimethylallyl diphosphate + H2O <=> Dimethylallyl phosphate + Orthophosphate (R12896, EC 3.6.1.-). Catalysed by ADP-ribose diphosphatase: XA3_06430.
